Organism: Oleiharenicola lentus. Proteins placed by automatic annotation (unreviewed entries).

Sub-pathway: FMN from riboflavin (ATP route)
Step 1 of 1: riboflavin kinase (EC 2.7.1.26); FAD synthase (EC 2.7.7.2). Genes: ribF (ESB00_13985, A0A4Q1C3C2)
  riboflavin + ATP = FMN + ADP + H(+) [RHEA:14357]
  FMN + ATP + H(+) = FAD + diphosphate [RHEA:17237]

Pathway: FMN biosynthesis (cofactor biosynthesis) in Oleiharenicola lentus.
